Polypeptide chain elongation in Sphingomonas sabuli

Class: Protein biosynthesis. Proteins placed by automatic annotation (unreviewed entries).

Other members. Genes: efp (H8M03_00790, A0A7G9L2T6)
